One subsystem of Gut microbiome atlas model msp_1312, a genome-scale metabolic model of unclassified Oscillibacter (metagenomic species pangenome msp_1312): 4 reactions.
The model file names no subsystems; reactions are grouped by the subsystem or pathway that their identifiers have in BiGG, VMH, KEGG or MetaCyc, so a group may be only a fragment of its pathway.

1. ATP:D-glucose 6-phosphotransferase, EC 2.7.1.1, 2.7.1.2
   ATP + D-Glucose -> ADP + D-glucose-6-phosphate  (cytosol)

2. dTTP:alpha-D-glucose-1-phosphate thymidylyltransferase, EC 2.7.7.24, 2.7.7.33
   Glucose-1-phosphate + TTP <-> PPi + dTDPglucose  (cytosol)

3. dTDP-4-dehydro-6-deoxy-D-glucose 3,5-epimerase, EC 5.1.3.13
   dTDP-4-oxo-6-deoxy-D-glucose <-> dTDP-4-oxo-L-rhamnose  (cytosol)

4. dTDP-6-deoxy-L-mannose:NADP+ 4-oxidoreductase, EC 1.1.1.133
   NADPH + H+ + dTDP-4-oxo-L-rhamnose -> NADP + dTDP-rhamnose  (cytosol)

Subsystem: Streptomycin biosynthesis